Organism: Oryza sativa ssp. japonica
Source: MapMan bin assignment (PLAZA 5.0)

Genes assigned to this bin (1):
- LOC4349380 (8-amino-7-oxononanoate synthase)

MapMan bin: Coenzyme metabolism > biotin biosynthesis > 7-keto-8-aminopelargonic acid (KAPA) synthase
Identifier: 7.6.1
Parent bin: Coenzyme metabolism > biotin biosynthesis
